A KEGG organism pathway
Organism: Anopheles nili (Eukaryotes > Animals > Insects > Diptera)
Genes are placed on KEGG's reference pathway by orthology. The organism may not use every step.
Only part of this genome's gene assignments is listed here.

Genes
* 128725813: ubiquitin-conjugating enzyme E2 R [K02207; EC 2.3.2.23]
* RpL40 (128725203): ubiquitin-large subunit ribosomal protein L40e [K02927]
* RpS27A (128725476): ubiquitin-small subunit ribosomal protein S27Ae [K02977]
* 128726831: S-phase kinase-associated protein 1 [K03094]
* Traf6 (128731925): TNF receptor-associated factor 6 [K03175; EC 2.3.2.27]
* Uba1 (128721192): ubiquitin-activating enzyme E1 [K03178; EC 6.2.1.45]
* Cul1 (128726603): cullin 1 [K03347]
* Cdc27 (128723463): anaphase-promoting complex subunit 3 [K03350]
* Cdc16 (128731834): anaphase-promoting complex subunit 6 [K03353]
* APC7 (128720776): anaphase-promoting complex subunit 7 [K03354]
* 128726064: anaphase-promoting complex subunit 8 [K03355]
* APC10 (128720337): anaphase-promoting complex subunit 10 [K03357]
* lmgA (128726000): anaphase-promoting complex subunit 11 [K03358]
* slmb (128730371): F-box and WD-40 domain protein 1/11 [K03362]
* fzy (128723367): cell division cycle 20, cofactor of APC complex [K03363]
* fzr (128720833): cell division cycle 20-like protein 1, cofactor of APC complex [K03364]
* 128723459: E3 ubiquitin-protein ligase RBX1 [K03868; EC 2.3.2.32]
* Cul3 (128726254): cullin 3 [K03869]
* EloC (128731759): elongin-C [K03872]
* EloB (128730244): elongin-B [K03873]
* sina (128727130): E3 ubiquitin-protein ligase SIAH1 [K04506; EC 2.3.2.27]
* 128731348: ubiquitin-conjugating enzyme E2 L3 [K04552; EC 2.3.2.23]
* 128722936: ubiquitin-conjugating enzyme E2 J2 [K04554; EC 2.3.2.23]
* park (128725627): parkin [K04556; EC 2.3.2.31]
* Ubc4 (128725467): ubiquitin-conjugating enzyme (huntingtin interacting protein 2) [K04649; EC 2.3.2.23]
* Su(var)2-10 (128725500): E3 SUMO-protein ligase PIAS1 [K04706; EC 2.3.2.-]
* vih (128722832): ubiquitin-conjugating enzyme E2 C [K06688; EC 2.3.2.23]
* 128729109: ubiquitin-conjugating enzyme E2 D [K06689; EC 2.3.2.23]
* STUB1 (128723052): STIP1 homology and U-box containing protein 1 [K09561; EC 2.3.2.27]
* 128720211: E3 ubiquitin-protein ligase RFWD2 [K10143; EC 2.3.2.27]
* abo (128721581): de-etiolated-1 [K10571]
* Ube2g1 (128721895): ubiquitin-conjugating enzyme E2 G1 [K10575; EC 2.3.2.23]
* lwr (128729237): ubiquitin-conjugating enzyme E2 I [K10577]
* UbcE2M (128722915): ubiquitin-conjugating enzyme E2 M [K10579; EC 2.3.2.34]
* 128726727: ubiquitin-conjugating enzyme E2 N [K10580; EC 2.3.2.23]
* Bruce (128721213): baculoviral IAP repeat-containing protein 6 (apollon) [K10586; EC 2.3.2.23]
* 128723177: ubiquitin-protein ligase E3 B [K10588; EC 2.3.2.26]
* 128731656: ubiquitin-protein ligase E3 C [K10589; EC 2.3.2.26]
* hyd (128721539): E3 ubiquitin-protein ligase EDD1 [K10593; EC 2.3.2.26]
* HERC2 (128729647): E3 ubiquitin-protein ligase HERC2 [K10595; EC 2.3.2.26]
* Prp19 (128725955): pre-mRNA-processing factor 19 [K10599; EC 2.3.2.27]
* 128721609: E3 ubiquitin-protein ligase synoviolin [K10601; EC 2.3.2.27]
* Cul4 (128723470): cullin 4 [K10609]
* pic (128732283): DNA damage-binding protein 1 [K10610]
* Cul5 (128731878): cullin 5 [K10612]
* Uba3 (128725343): NEDD8-activating enzyme E1 [K10686; EC 6.2.1.64]
* 128726785: anaphase-promoting complex subunit 13 [K12456]
* Ubc2 (128727226): ubiquitin-conjugating enzyme E2 E [K20217; EC 2.3.2.23]

This pathway is Ubiquitin mediated proteolysis - Anopheles nili.
KEGG pathway anil04120
Class: Genetic Information Processing > Folding, sorting and degradation
